Organism: Anthoceros agrestis
Source: MapMan bin assignment (PLAZA 5.0)

Genes assigned to this bin (2):
- AagrBONN_evm.TU.Sc2ySwM_228.1798
- AagrBONN_evm.TU.Sc2ySwM_117.141

MapMan bin: Protein homeostasis > ubiquitin-proteasome system > 26S proteasome > 20S core particle > beta-type components > component beta type-7
Identifier: 19.2.5.1.2.7
Parent bin: Protein homeostasis > ubiquitin-proteasome system > 26S proteasome > 20S core particle > beta-type components
